Peptidoglycan biosynthesis in Virgibacillus chiguensis

Class: Cell wall biogenesis. Proteins placed by automatic annotation (unreviewed entries).

Member: D-alanine--D-alanine ligase (EC 6.3.2.4). Genes: ddl (SAMN05421807_10470, A0A1M5QD69), ddl (SAMN05421807_10882, A0A1M5TNW4)
  2 D-alanine + ATP = D-alanyl-D-alanine + ADP + phosphate + H(+) [RHEA:11224]
Member: UDP-N-acetylmuramate dehydrogenase (EC 1.3.1.98). Genes: murB (SAMN05421807_104110, A0A1M5QFN8)
  UDP-N-acetyl-alpha-D-muramate + NADP(+) = UDP-N-acetyl-3-O-(1-carboxyvinyl)-alpha-D-glucosamine + NADPH + H(+) [RHEA:12248]
Member: glutamate racemase (EC 5.1.1.3). Genes: murI (SAMN05421807_101443, A0A1M5MBM1)
  L-glutamate = D-glutamate [RHEA:12813]
Member: UDP-N-acetylmuramoyl-L-alanine--D-glutamate ligase (EC 6.3.2.9). Genes: murD (SAMN05421807_102191, A0A1M5NEL7)
  UDP-N-acetyl-alpha-D-muramoyl-L-alanine + D-glutamate + ATP = UDP-N-acetyl-alpha-D-muramoyl-L-alanyl-D-glutamate + ADP + phosphate + H(+) [RHEA:16429]
Member: UDP-N-acetylglucosamine 1-carboxyvinyltransferase (EC 2.5.1.7). Genes: murA (SAMN05421807_10965, A0A1M5U865), murA (SAMN05421807_10995, A0A1M5UAL9)
  phosphoenolpyruvate + UDP-N-acetyl-alpha-D-glucosamine = UDP-N-acetyl-3-O-(1-carboxyvinyl)-alpha-D-glucosamine + phosphate [RHEA:18681]
Member: UDP-N-acetylmuramate--L-alanine ligase (EC 6.3.2.8). Genes: murC (SAMN05421807_11122, A0A1M5UZ82)
  UDP-N-acetyl-alpha-D-muramate + L-alanine + ATP = UDP-N-acetyl-alpha-D-muramoyl-L-alanine + ADP + phosphate + H(+) [RHEA:23372]
Member: UDP-N-acetylmuramoyl-L-alanyl-D-glutamate--2,6-diaminopimelate ligase (EC 6.3.2.13). Genes: murE (SAMN05421807_102194, A0A1M5NES8)
  UDP-N-acetyl-alpha-D-muramoyl-L-alanyl-D-glutamate + meso-2,6-diaminopimelate + ATP = UDP-N-acetyl-alpha-D-muramoyl-L-alanyl-gamma-D-glutamyl-meso-2,6-diaminopimelate + ADP + phosphate + H(+) [RHEA:23676]
Member: UDP-N-acetylmuramoyl-tripeptide--D-alanyl-D-alanine ligase (EC 6.3.2.10). Genes: murF (SAMN05421807_102193, A0A1M5NEQ3)
  D-alanyl-D-alanine + UDP-N-acetyl-alpha-D-muramoyl-L-alanyl-gamma-D-glutamyl-meso-2,6-diaminopimelate + ATP = UDP-N-acetyl-alpha-D-muramoyl-L-alanyl-gamma-D-glutamyl-meso-2,6-diaminopimeloyl-D-alanyl-D-alanine + ADP + phosphate + H(+) [RHEA:28374]
Member: phospho-N-acetylmuramoyl-pentapeptide-transferase (EC 2.7.8.13). Genes: mraY (SAMN05421807_102192, A0A1M5NFM3)
  UDP-N-acetyl-alpha-D-muramoyl-L-alanyl-gamma-D-glutamyl-meso-2,6-diaminopimeloyl-D-alanyl-D-alanine + di-trans,octa-cis-undecaprenyl phosphate = di-trans,octa-cis-undecaprenyl diphospho-N-acetyl-alpha-D-muramoyl-L-alanyl-D-glutamyl-meso-2,6-diaminopimeloyl-D-alanyl-D-alanine + UMP [RHEA:28386]
Member: undecaprenyldiphospho-muramoylpentapeptide beta-N-acetylglucosaminyltransferase (EC 2.4.1.227). Genes: murG (SAMN05421807_103151, A0A1M5PP66)
  di-trans,octa-cis-undecaprenyl diphospho-N-acetyl-alpha-D-muramoyl-L-alanyl-D-glutamyl-meso-2,6-diaminopimeloyl-D-alanyl-D-alanine + UDP-N-acetyl-alpha-D-glucosamine = di-trans,octa-cis-undecaprenyl diphospho-[N-acetyl-alpha-D-glucosaminyl-(1->4)]-N-acetyl-alpha-D-muramoyl-L-alanyl-D-glutamyl-meso-2,6-diaminopimeloyl-D-alanyl-D-alanine + UDP + H(+) [RHEA:31227]
Other members. Genes: SAMN05421807_101182 (A0A1M5LLR7), SAMN05421807_101277 (A0A1M5LVP9), SAMN05421807_102195 (A0A1M5NF63), SAMN05421807_102196 (A0A1M5NF93), amj (SAMN05421807_102375, A0A1M5NY55), SAMN05421807_106180 (A0A1M5SH91), SAMN05421807_10848 (A0A1M5TKX1), SAMN05421807_11298 (A0A1M5VG69)
